A KEGG organism pathway
Organism: Tetragenococcus osmophilus (Prokaryotes > Bacteria > Bacilli > Tetragenococcus)
Derived from the reference map by orthology, which does not show that the pathway is active here.

## Reaction sequence 1 (genes listed for only part of it)
(1) D-Galactose => alpha-D-Galactose. Reaction R10619. No gene is listed for this step.
(2) alpha-D-Galactose => alpha-D-Galactose 1-phosphate. Reaction R01092. No gene is listed for this step.
(3) alpha-D-Galactose 1-phosphate + UDP-glucose <=> UDP-alpha-D-galactose + D-Glucose 1-phosphate. UDP-glucose + alpha-D-Galactose 1-phosphate <=> D-Glucose 1-phosphate + UDP-alpha-D-galactose (R00955, EC 2.7.7.12). Catalysed by UDPglucose--hexose-1-phosphate uridylyltransferase: C7K38_08200.
(4) UDP-alpha-D-galactose <=> UDP-glucose. UDP-glucose <=> UDP-alpha-D-galactose (R00291, EC 5.1.3.2). Catalysed by UDP-glucose 4-epimerase: galE (C7K38_08195).

## Further reactions
D-Tagatose 6-phosphate <=> D-Tagatose 1,6-bisphosphate. D-Tagatose 6-phosphate + ATP <=> D-Tagatose 1,6-bisphosphate + ADP (R03236, EC 2.7.1.11, 2.7.1.144). Catalysed by 6-phosphofructokinase 1: pfkA (C7K38_07670); tagatose 6-phosphate kinase: C7K38_03235, lacC (C7K38_04735).
D-Tagatose 1,6-bisphosphate <=> Glycerone phosphate + D-Glyceraldehyde 3-phosphate (R01069, EC 4.1.2.40). Catalysed by tagatose 1,6-diphosphate aldolase: lacD (C7K38_03260), lacD (C7K38_08615).
D-Tagatose 6-phosphate <=> D-Tagatose 1,6-bisphosphate. CTP + D-Tagatose 6-phosphate <=> CDP + D-Tagatose 1,6-bisphosphate (R03237, EC 2.7.1.11). Catalysed by 6-phosphofructokinase 1: pfkA.
D-Tagatose 6-phosphate <=> D-Tagatose 1,6-bisphosphate. UTP + D-Tagatose 6-phosphate <=> UDP + D-Tagatose 1,6-bisphosphate (R03238, EC 2.7.1.11). Catalysed by 6-phosphofructokinase 1: pfkA.
D-Tagatose 6-phosphate <=> D-Tagatose 1,6-bisphosphate. ITP + D-Tagatose 6-phosphate <=> IDP + D-Tagatose 1,6-bisphosphate (R03239, EC 2.7.1.11). Catalysed by 6-phosphofructokinase 1: pfkA.
Galactitol => Galactitol 1-phosphate. Galactitol + Protein N(pi)-phospho-L-histidine <=> Galactitol 1-phosphate + Protein histidine (R05570, EC 2.7.1.200). Catalysed by galactitol PTS system EIIA component: C7K38_03890; galactitol PTS system EIIB component: C7K38_03910; galactitol PTS system EIIC component: C7K38_03905.
alpha-D-Glucose <=> alpha-D-Glucose 6-phosphate. ATP + alpha-D-Glucose <=> ADP + alpha-D-Glucose 6-phosphate (R01786, EC 2.7.1.2). Catalysed by glucokinase: C7K38_08180.
D-Galactose 6-phosphate <=> D-Tagatose 6-phosphate (R03240, EC 5.3.1.26). Catalysed by galactose-6-phosphate isomerase: C7K38_04720, lacB (C7K38_04725).
Sucrose => D-Glucose + D-Fructose. Sucrose + H2O <=> D-Fructose + D-Glucose (R00801, EC 3.2.1.20, 3.2.1.26). Catalysed by alpha-glucosidase: C7K38_08700; beta-fructofuranosidase: C7K38_08725.
Raffinose => Melibiose. Raffinose + H2O <=> Melibiose + D-Fructose (R02410, EC 3.2.1.26). Catalysed by beta-fructofuranosidase: C7K38_08725.
Stachyose => D-Gal alpha 1->6D-Gal alpha 1->6D-Glucose. Stachyose + H2O <=> D-Gal alpha 1->6D-Gal alpha 1->6D-Glucose + D-Fructose (R03635, EC 3.2.1.26). Catalysed by beta-fructofuranosidase: C7K38_08725.
D-Glucose 1-phosphate <=> UDP-glucose. UTP + D-Glucose 1-phosphate <=> Diphosphate + UDP-glucose (R00289, EC 2.7.7.9). Catalysed by UTP--glucose-1-phosphate uridylyltransferase: galU (C7K38_00035), galU (C7K38_01790).
D-Glucose 1-phosphate <=> alpha-D-Glucose 6-phosphate (R00959, EC 5.4.2.2). Catalysed by phosphoglucomutase: C7K38_10990.
N-Acetyl-D-galactosamine => N-Acetyl-D-galactosamine 6-phosphate. N-Acetyl-D-galactosamine + Protein N(pi)-phospho-L-histidine <=> N-Acetyl-D-galactosamine 6-phosphate + Protein histidine (R08366, EC 2.7.1.-). Catalysed by N-acetylgalactosamine PTS system EIIA component: C7K38_03255; N-acetylgalactosamine PTS system EIIB component: C7K38_03250.
D-Galactosamine 6-phosphate => D-Tagatose 6-phosphate. D-Galactosamine 6-phosphate + H2O <=> D-Tagatose 6-phosphate + Ammonia (R08365, EC 3.5.99.-). Catalysed by D-galactosamine 6-phosphate deaminase/isomerase: agaS (C7K38_03265).
D-Galactosamine => D-Galactosamine 6-phosphate. D-Galactosamine + Protein N(pi)-phospho-L-histidine <=> D-Galactosamine 6-phosphate + Protein histidine (R08367, EC 2.7.1.-). Catalysed by N-acetylgalactosamine PTS system EIIA component: C7K38_03255.

This pathway is Galactose metabolism - Tetragenococcus osmophilus.
KEGG pathway too00052
Class: Metabolism > Carbohydrate metabolism
